External stimuli response > pathogen > pattern-triggered immunity (PTI) network > fungal elicitor response > CERK1-LYK5 chitin receptor complex > component LYK5
Solanum lycopersicum, MapMan bin assignment (MapMan store resource 539)

Identifier: 26.9.1.2.1.1
Parent bin: External stimuli response > pathogen > pattern-triggered immunity (PTI) network > fungal elicitor response > CERK1-LYK5 chitin receptor complex

Genes assigned to this bin (1):
- Lyk2 (LysM receptor-like kinase 2)
